Organism: Sphingobacterium psychroaquaticum. Proteins placed by automatic annotation (unreviewed entries).

Sub-pathway: phenylpyruvate from prephenate
Step 1 of 1: prephenate dehydratase (EC 4.2.1.51). Genes: SAMN05660862_3577 (A0A1X7L4Q5)
  prephenate + H(+) = 3-phenylpyruvate + CO2 + H2O [RHEA:21648]

Pathway: L-phenylalanine biosynthesis (amino-acid biosynthesis) in Sphingobacterium psychroaquaticum.
